A KEGG organism pathway
Organism: Stenotrophomonas rhizophila (Prokaryotes > Bacteria > other Gammaproteobacteria > Stenotrophomonas)
Genes are placed on KEGG's reference pathway by orthology. The organism may not use every step.

## Reactions
  Propenoyl-CoA <=> 3-Hydroxypropionyl-CoA. 3-Hydroxypropionyl-CoA <=> Propenoyl-CoA + H2O (R03045, EC 4.2.1.17). Catalysed by 3-hydroxyacyl-CoA dehydrogenase / enoyl-CoA hydratase / 3-hydroxybutyryl-CoA epimerase: BAY15_2742.
  3-Oxopropanoate => Acetyl-CoA. 3-Oxopropanoate + CoA + NAD+ <=> Acetyl-CoA + CO2 + NADH + H+ (R00705, EC 1.2.1.18, 1.2.1.27). Catalysed by malonate-semialdehyde dehydrogenase (acetylating) / methylmalonate-semialdehyde dehydrogenase: BAY15_0389.
  3-Oxopropanoate => Acetyl-CoA. 3-Oxopropanoate + CoA + NADP+ <=> Acetyl-CoA + CO2 + NADPH + H+ (R00706, EC 1.2.1.18). Catalysed by malonate-semialdehyde dehydrogenase (acetylating) / methylmalonate-semialdehyde dehydrogenase: BAY15_0389.
  3-Oxopropanoate <=> beta-Alanine. L-Alanine + 3-Oxopropanoate <=> Pyruvate + beta-Alanine (R00907, EC 2.6.1.18). Catalysed by beta-alanine--pyruvate transaminase: BAY15_1453.
  beta-Alanine => Pantothenate. ATP + (R)-Pantoate + beta-Alanine <=> AMP + Diphosphate + Pantothenate (R02473, EC 6.3.2.1). Catalysed by pantoate--beta-alanine ligase: BAY15_1582.
  L-Aspartate => beta-Alanine. L-Aspartate <=> beta-Alanine + CO2 (R00489, EC 4.1.1.11). Catalysed by aspartate 1-decarboxylase: BAY15_1583.

## Compounds on the reference map, across all species
Acetyl-CoA; L-Aspartate; Malonyl-CoA; beta-Alanine; Propanoyl-CoA; Uracil; L-Histidine; 3-Oxopropanoate; Spermidine; 4-Aminobutanoate; Malonate; Carnosine; 5,6-Dihydrouracil; 4-Aminobutyraldehyde; Spermine; Propynoate; Pantothenate; Propenoyl-CoA; 1,3-Diaminopropane; 3-Hydroxypropanoate; N-Acetyl-beta-alanine; beta-Alanyl-N(pi)-methyl-L-histidine; beta-Alanyl-CoA; 3-Ureidopropionate; D-4'-Phosphopantothenate; Quinolinate; beta-Alanyl-L-arginine; beta-Alanyl-L-lysine; 3-Aminopropanal; 3-Hydroxypropionyl-CoA; beta-Nitropropanoate; 3-Aminopropiononitrile

This pathway is beta-Alanine metabolism - Stenotrophomonas rhizophila.
KEGG pathway srh00410
Class: Metabolism > Metabolism of other amino acids

## Related pathways
  Fatty acid biosynthesis; Pyrimidine metabolism; Alanine, aspartate and glutamate metabolism; Arginine and proline metabolism; Cyanoamino acid metabolism; Propanoate metabolism; Pantothenate and CoA biosynthesis
